Organism: Solanum tuberosum
Source: MapMan bin assignment (Mercator4 v7, UniTato)

Component *(CAF1a/FAS1) (1):
Soltu.DM.11G004030

Component *(CAF1b/FAS2) (1):
Soltu.DM.11G008200

3 (2):
Soltu.DM.01G043650, Soltu.DM.01G051140

MapMan bin: Chromatin organisation > histone chaperone activities > CAF1 histone chaperone complex
Identifier: 11.2.1
Parent bin: Chromatin organisation > histone chaperone activities
Child terms with annotated genes: Chromatin organisation > histone chaperone activities > CAF1 histone chaperone complex > component *(CAF1a/FAS1) (1); Chromatin organisation > histone chaperone activities > CAF1 histone chaperone complex > component *(CAF1b/FAS2) (1); 11 > 2 > 1 > 3 (2)
